Coenzyme metabolism > iron-sulfur cluster assembly machinery > plastidial SUF system > transfer phase > scaffold protein (SUF-A)
Oryza sativa Japonica Group, MapMan bin assignment (MapMan store resource 541)

Identifier: 7.11.1.2.1
Parent bin: Coenzyme metabolism > iron-sulfur cluster assembly machinery > plastidial SUF system > transfer phase

Genes assigned to this bin (1):
- LOC4340113 (uncharacterized LOC4340113)
